LPS lipid A biosynthesis in Algoriella xinjiangensis

Class: Bacterial outer membrane biogenesis. Proteins placed by automatic annotation (unreviewed entries).

Member: UDP-3-O-(3-hydroxymyristoyl)glucosamine N-acyltransferase (EC 2.3.1.191). Genes: lpxD (SAMN05421738_11034, A0A1I4XZ53)
  a UDP-3-O-[(3R)-3-hydroxyacyl]-alpha-D-glucosamine + a (3R)-hydroxyacyl-[ACP] = a UDP-2-N,3-O-bis[(3R)-3-hydroxyacyl]-alpha-D-glucosamine + holo-[ACP] + H(+) [RHEA:53836]
